Bostr.19427s0042 targets
Boechera stricta, PlantRegMap

Method: promoter motif matches that lie in conserved elements or pass the FunTFBS conservation filter

Targets with a functional binding site (FunTFBS) (213):
Bostr.6864s0065, Bostr.23794s0156, Bostr.30275s0115, Bostr.22252s0030, Bostr.26833s0301, Bostr.2902s0213, Bostr.19046s0044, Bostr.26527s0280, Bostr.19046s0043, Bostr.15697s0162, Bostr.13083s0005, Bostr.28625s0318, Bostr.10273s0284, Bostr.6864s0288, Bostr.13671s0442, Bostr.12302s0121, Bostr.12659s0030, Bostr.12302s0013, Bostr.22252s0108, Bostr.30275s0085, Bostr.23794s0260, Bostr.3288s0089, Bostr.0124s0014, Bostr.6758s0012, Bostr.13404s0024,
Bostr.6864s0079, Bostr.23794s0647, Bostr.0568s0525, Bostr.3640s0090, Bostr.10058s0026, Bostr.2902s0004, Bostr.26833s0560, Bostr.12659s0165, Bostr.0124s0185, Bostr.27991s0003, Bostr.19424s0534, Bostr.0124s0109, Bostr.26527s0030, Bostr.13671s0122, Bostr.0124s0013, Bostr.13671s0023, Bostr.26833s0749, Bostr.2902s0033, Bostr.7867s1308, Bostr.25570s0023, Bostr.20129s0469, Bostr.19424s0056, Bostr.23794s0641, Bostr.0597s0061, Bostr.9017s0018,
Bostr.20129s0289, Bostr.13158s0307, Bostr.13671s0152, Bostr.25993s0086, Bostr.20903s0007, Bostr.3288s0090, Bostr.3359s0038, Bostr.23794s0259, Bostr.0568s0136, Bostr.25993s0310, Bostr.6251s0097, Bostr.2618s0015, Bostr.27991s0006, Bostr.26527s0386, Bostr.20129s0031, Bostr.7128s0438, Bostr.7867s1290, Bostr.20505s0052, Bostr.18351s0284, Bostr.7867s0233, Bostr.7867s1081, Bostr.0568s0305, Bostr.1460s0061, Bostr.2983s0103, Bostr.15697s0455,
Bostr.15774s0183, Bostr.7867s0439, Bostr.2021s0100, Bostr.23794s0287, Bostr.2618s0016, Bostr.23794s0617, Bostr.19424s0135, Bostr.6251s0060, Bostr.12659s0028, Bostr.19424s0866, Bostr.28625s0284, Bostr.25219s0554, Bostr.23794s0453, Bostr.22252s0038, Bostr.15697s0196, Bostr.7867s0617, Bostr.29827s0026, Bostr.10273s0057, Bostr.19046s0026, Bostr.19046s0027, Bostr.20129s0160, Bostr.13129s0377, Bostr.11568s0030, Bostr.7867s1526, Bostr.2902s0341,
Bostr.18351s0076, Bostr.7128s0289, Bostr.13129s0435, Bostr.18351s0293, Bostr.15774s0263, Bostr.10689s0052, Bostr.7128s0389, Bostr.25993s0088, Bostr.24513s0150, Bostr.7128s0677, Bostr.26833s0713, Bostr.2902s0215, Bostr.3288s0130, Bostr.7867s0538, Bostr.7867s0368, Bostr.0556s0599, Bostr.7867s1312, Bostr.26959s0430, Bostr.2128s0140, Bostr.28625s0113, Bostr.26833s0282, Bostr.13671s0294, Bostr.5022s0011, Bostr.13158s0229, Bostr.22252s0142,
Bostr.19424s0765, Bostr.19424s0420, Bostr.7128s0573, Bostr.10273s0468, Bostr.6758s0011, Bostr.26675s0369, Bostr.15697s0454, Bostr.7867s0967, Bostr.19424s0950, Bostr.19424s0063, Bostr.23794s0179, Bostr.0597s0158, Bostr.12659s0323, Bostr.25993s0200, Bostr.25993s0134, Bostr.6864s0165, Bostr.28625s0023, Bostr.20903s0188, Bostr.23794s0013, Bostr.13158s0259, Bostr.29044s0001, Bostr.26833s0044, Bostr.12659s0092, Bostr.30275s0236, Bostr.29827s0073,
Bostr.10040s0270, Bostr.25993s0309, Bostr.19424s0884, Bostr.19424s0429, Bostr.7128s0080, Bostr.20505s0098, Bostr.27991s0075, Bostr.16335s0039, Bostr.20129s0403, Bostr.2021s0013, Bostr.26959s0015, Bostr.18473s0096, Bostr.7867s0985, Bostr.0697s0138, Bostr.7867s0708, Bostr.0568s0444, Bostr.30275s0263, Bostr.0556s0332, Bostr.7867s0226, Bostr.0568s0224, Bostr.2570s0279, Bostr.13671s0158, Bostr.0568s0307, Bostr.13158s0277, Bostr.26833s0475,
Bostr.25219s0555, Bostr.25219s0385, Bostr.25993s0297, Bostr.23794s0469, Bostr.9638s0053, Bostr.8819s0062, Bostr.7128s0484, Bostr.7903s0065, Bostr.7867s1598, Bostr.7867s1516, Bostr.28625s0245, Bostr.19424s1124, Bostr.12659s0207, Bostr.9600s0043, Bostr.9638s0051, Bostr.7128s0526, Bostr.3640s0109, Bostr.25219s0441, Bostr.20129s0074, Bostr.15697s0013, Bostr.26833s0777, Bostr.3359s0072, Bostr.25993s0087, Bostr.20903s0080, Bostr.4825s0017,
Bostr.2983s0219, Bostr.30057s0001, Bostr.2128s0044, Bostr.15774s0148, Bostr.28625s0044, Bostr.24513s0114, Bostr.26833s0464, Bostr.7867s1216, Bostr.0597s0148, Bostr.0697s0112, Bostr.7867s0369, Bostr.10689s0102, Bostr.26833s0489

Targets with a motif in a conserved element (292):
Bostr.20903s0039 Bostr.23794s0011 Bostr.20129s0512 Bostr.29246s0012 Bostr.25219s0518 Bostr.23794s0039 Bostr.7867s1144 Bostr.15654s0097 Bostr.18473s0243 Bostr.10064s0037 Bostr.25993s0550 Bostr.3359s0144 Bostr.15697s0117 Bostr.20129s0041 Bostr.0568s0278 Bostr.27991s0082 Bostr.12659s0335 Bostr.2128s0154 Bostr.19424s0675 Bostr.18351s0434 Bostr.19424s0443 Bostr.15774s0320 Bostr.26959s0267 Bostr.7128s0249 Bostr.13158s0096
Bostr.3877s0049 Bostr.19424s0709 Bostr.7128s0598 Bostr.13671s0078 Bostr.13158s0271 Bostr.10273s0044 Bostr.11793s0091 Bostr.11793s0104 Bostr.26833s0099 Bostr.13158s0142 Bostr.15654s0038 Bostr.25219s0029 Bostr.3288s0169 Bostr.19424s1127 Bostr.7128s0146 Bostr.26833s0563 Bostr.0697s0061 Bostr.25993s0181 Bostr.20129s0106 Bostr.3751s0046 Bostr.3359s0070 Bostr.10273s0487 Bostr.7867s0199 Bostr.13129s0238 Bostr.25219s0420
Bostr.0556s0328 Bostr.26833s0052 Bostr.7867s1485 Bostr.19424s0969 Bostr.27895s0144 Bostr.13129s0163 Bostr.7365s0006 Bostr.6864s0168 Bostr.18351s0180 Bostr.2128s0039 Bostr.25993s0046 Bostr.0568s0161 Bostr.26527s0467 Bostr.26527s0120 Bostr.20968s0003 Bostr.0568s0234 Bostr.26959s0199 Bostr.20903s0038 Bostr.22252s0167 Bostr.3640s0055 Bostr.20129s0527 Bostr.13158s0032 Bostr.12659s0247 Bostr.7128s0145 Bostr.2128s0172
Bostr.19046s0102 Bostr.4824s0022 Bostr.15654s0001 Bostr.0568s0568 Bostr.2618s0025 Bostr.7128s0189 Bostr.19424s0968 Bostr.3148s0051 Bostr.7867s0094 Bostr.7867s1200 Bostr.13158s0216 Bostr.12659s0069 Bostr.1460s0172 Bostr.20505s0130 Bostr.30275s0442 Bostr.7128s0147 Bostr.10040s0116 Bostr.30275s0395 Bostr.22252s0089 Bostr.23794s0094 Bostr.18473s0311 Bostr.10273s0053 Bostr.23794s0397 Bostr.0568s0406 Bostr.30275s0226
Bostr.19046s0009 Bostr.29246s0020 Bostr.25993s0491 Bostr.20129s0009 Bostr.20129s0178 Bostr.19424s0512 Bostr.13158s0068 Bostr.13404s0054 Bostr.26959s0268 Bostr.6758s0024 Bostr.18473s0124 Bostr.26833s0522 Bostr.3288s0168 Bostr.25993s0231 Bostr.7365s0005 Bostr.2128s0078 Bostr.28625s0091 Bostr.20903s0168 Bostr.2618s0024 Bostr.3288s0058 Bostr.26675s0358 Bostr.23794s0511 Bostr.2902s0376 Bostr.15774s0282 Bostr.2902s0295
Bostr.27991s0040 Bostr.26959s0136 Bostr.25993s0072 Bostr.19424s0513 Bostr.7867s0152 Bostr.3148s0081 Bostr.25993s0461 Bostr.26326s0065 Bostr.22252s0323 Bostr.22157s0085 Bostr.7867s1070 Bostr.13158s0340 Bostr.13129s0162 Bostr.7128s0172 Bostr.27991s0102 Bostr.10273s0310 Bostr.25993s0199 Bostr.26675s0074 Bostr.19424s0938 Bostr.7867s0373 Bostr.13175s0088 Bostr.0124s0084 Bostr.26959s0084 Bostr.19427s0001 Bostr.30275s0152
Bostr.22252s0219 Bostr.25219s0291 Bostr.21942s0009 Bostr.12659s0300 Bostr.29223s0080 Bostr.0124s0099 Bostr.26675s0279 Bostr.10199s0139 Bostr.25542s0170 Bostr.12302s0092 Bostr.10199s0004 Bostr.21132s0015 Bostr.13404s0060 Bostr.30275s0074 Bostr.26959s0177 Bostr.19424s1040 Bostr.26833s0045 Bostr.22252s0350 Bostr.1460s0043 Bostr.18473s0304 Bostr.25219s0227 Bostr.7128s0524 Bostr.26833s0053 Bostr.7867s1449 Bostr.0568s0171
Bostr.27895s0163 Bostr.20129s0367 Bostr.6251s0052 Bostr.0568s0407 Bostr.23794s0644 Bostr.3640s0118 Bostr.13671s0071 Bostr.2618s0054 Bostr.7867s1501 Bostr.10273s0054 Bostr.7867s0321 Bostr.10199s0027 Bostr.15697s0022 Bostr.26833s0769 Bostr.28625s0090 Bostr.20129s0177 Bostr.2983s0045 Bostr.7867s0720 Bostr.28625s0196 Bostr.28625s0111 Bostr.2570s0167 Bostr.10273s0100 Bostr.6251s0076 Bostr.3288s0141 Bostr.30275s0092
Bostr.29223s0126 Bostr.29044s0039 Bostr.25463s0108 Bostr.5022s0058 Bostr.7867s1047 Bostr.15774s0308 Bostr.9345s0045 Bostr.13129s0334 Bostr.13175s0050 Bostr.20129s0299 Bostr.19424s0783 Bostr.29827s0173 Bostr.19424s0893 Bostr.20129s0060 Bostr.7128s0520 Bostr.0556s0047 Bostr.26833s0493 Bostr.20505s0115 Bostr.25542s0194 Bostr.26527s0371 Bostr.19424s0556 Bostr.29223s0079 Bostr.10273s0215 Bostr.3288s0186 Bostr.26959s0232
Bostr.23794s0731 Bostr.5022s0083 Bostr.20129s0372 Bostr.7867s1491 Bostr.10040s0089 Bostr.28243s0005 Bostr.6864s0222 Bostr.15697s0034 Bostr.23794s0305 Bostr.25219s0410 Bostr.8819s0078 Bostr.20129s0304 Bostr.7128s0597 Bostr.5325s0070 Bostr.13158s0095 Bostr.19424s0632 Bostr.25993s0198 Bostr.25993s0432 Bostr.0568s0055 Bostr.13671s0173 Bostr.20505s0187 Bostr.25993s0141 Bostr.25993s0515 Bostr.3288s0165 Bostr.2392s0036
Bostr.7200s0016 Bostr.2618s0066 Bostr.18351s0276 Bostr.25494s0006 Bostr.22252s0090 Bostr.2128s0126 Bostr.7867s1152 Bostr.23794s0210 Bostr.10273s0149 Bostr.7867s0459 Bostr.30275s0123 Bostr.9345s0044 Bostr.6192s0013 Bostr.28625s0144 Bostr.20129s0234 Bostr.15697s0085 Bostr.26675s0190 Bostr.7867s0398 Bostr.7128s0231 Bostr.25219s0341 Bostr.10273s0043 Bostr.29044s0004 Bostr.6864s0261 Bostr.29827s0042 Bostr.19424s0704
Bostr.19424s0948 Bostr.19424s1109 Bostr.13129s0035 Bostr.28243s0044 Bostr.13175s0029 Bostr.29827s0263 Bostr.26833s0420 Bostr.7867s1578 Bostr.5022s0057 Bostr.2983s0026 Bostr.13404s0061 Bostr.18351s0063 Bostr.29827s0149 Bostr.7128s0563 Bostr.0568s0192 Bostr.2570s0118 Bostr.19046s0106
